A KEGG organism pathway
Organism: Deinococcus deserti (Prokaryotes > Bacteria > Deinococcota > Deinococcus)
Projected from a reference pathway through KEGG orthologs, so not all of it need apply to this organism.

## Reactions
* 2-Oxo-2,3-dihydrofuran-5-acetate => 3-Oxoadipate. 2-Oxo-2,3-dihydrofuran-5-acetate + H2O <=> 3-Oxoadipate (R02991, EC 3.1.1.24). Catalysed by 3-oxoadipate enol-lactonase / 4-carboxymuconolactone decarboxylase: Deide_1p01340.
* Catechol => 2-Hydroxymuconate semialdehyde. Catechol + Oxygen <=> 2-Hydroxymuconate semialdehyde (R00816, EC 1.13.11.2). Catalysed by catechol 2,3-dioxygenase: Deide_17370.
* 3-Oxoadipyl-CoA => Succinyl-CoA + Acetyl-CoA. Succinyl-CoA + Acetyl-CoA <=> CoA + 3-Oxoadipyl-CoA (R00829, EC 2.3.1.16). Catalysed by acetyl-CoA acyltransferase: Deide_03560, Deide_09670, Deide_17240.
* 3,4-Dihydroxybenzoate => 3-Carboxy-cis,cis-muconate. 3,4-Dihydroxybenzoate + Oxygen <=> 3-Carboxy-cis,cis-muconate (R01631, EC 1.13.11.3). Catalysed by protocatechuate 3,4-dioxygenase, alpha subunit: pcaG (Deide_1p01320); protocatechuate 3,4-dioxygenase, beta subunit: pcaH (Deide_1p01330).
* 3-Carboxy-cis,cis-muconate => 2-Carboxy-2,5-dihydro-5-oxofuran-2-acetate. 2-Carboxy-2,5-dihydro-5-oxofuran-2-acetate <=> 3-Carboxy-cis,cis-muconate (R03307, EC 5.5.1.2). Catalysed by 3-carboxy-cis,cis-muconate cycloisomerase: Deide_1p01310.
* 2-Carboxy-2,5-dihydro-5-oxofuran-2-acetate <=> 2-Oxo-2,3-dihydrofuran-5-acetate. 2-Carboxy-2,5-dihydro-5-oxofuran-2-acetate <=> 2-Oxo-2,3-dihydrofuran-5-acetate + CO2 (R03470, EC 4.1.1.44). Catalysed by 4-carboxymuconolactone decarboxylase: Deide_10110, Deide_12681; 3-oxoadipate enol-lactonase / 4-carboxymuconolactone decarboxylase: Deide_1p01340.
* Parapyruvate => Pyruvate. Parapyruvate <=> 2 Pyruvate (R00008, EC 4.1.3.17). Catalysed by 4-hydroxy-4-methyl-2-oxoglutarate aldolase: Deide_3p01410.
* 3-Hydroxypimeloyl-CoA => 3-Oxopimeloyl-CoA. 3-Hydroxypimeloyl-CoA + NAD+ <=> 3-Oxopimeloyl-CoA + NADH + H+ (R05305, EC 1.1.1.35). Catalysed by 3-hydroxyacyl-CoA dehydrogenase: Deide_09650, Deide_17260.
* 3-Oxopimeloyl-CoA => Glutaryl-CoA. 3-Oxopimeloyl-CoA + CoA <=> Glutaryl-CoA + Acetyl-CoA (R05586, EC 2.3.1.16). Catalysed by acetyl-CoA acyltransferase: Deide_03560, Deide_09670, Deide_17240.
* Glutaryl-CoA => Crotonoyl-CoA. Glutaryl-CoA + Electron-transferring flavoprotein <=> Crotonoyl-CoA + Reduced electron-transferring flavoprotein + CO2 (R02488, EC 1.3.8.6). Catalysed by glutaryl-CoA dehydrogenase: Deide_2p01400.
* (S)-3-Hydroxybutanoyl-CoA => Acetoacetyl-CoA. (S)-3-Hydroxybutanoyl-CoA + NADP+ <=> Acetoacetyl-CoA + NADPH + H+ (R01976, EC 1.1.1.157). Catalysed by 3-hydroxybutyryl-CoA dehydrogenase: Deide_01590.
* Acetoacetyl-CoA => Acetyl-CoA. 2 Acetyl-CoA <=> CoA + Acetoacetyl-CoA (R00238, EC 2.3.1.16, 2.3.1.9). Catalysed by acetyl-CoA C-acetyltransferase: Deide_03560, Deide_09670, phbA (Deide_01560), Deide_16670; acetyl-CoA acyltransferase: Deide_03560, Deide_09670, Deide_17240.
* 4-Carboxy-4-hydroxy-2-oxoadipate <=> Oxaloacetate + Pyruvate (R00350, EC 4.1.3.17). Catalysed by 4-hydroxy-4-methyl-2-oxoglutarate aldolase: Deide_3p01410.
* 3-Sulfocatechol => 2-Hydroxymuconate. 3-Sulfocatechol + Oxygen + H2O <=> 2-Hydroxymuconate + Sulfite (R07795, EC 1.13.11.2). Catalysed by catechol 2,3-dioxygenase: Deide_17370.

The pathway described above: Benzoate degradation - Deinococcus deserti
KEGG pathway ddr00362
Class: Metabolism > Xenobiotics biodegradation and metabolism
